Organism: Wenyingzhuangia fucanilytica. Proteins placed by automatic annotation (unreviewed entries).

Sub-pathway: CMP-3-deoxy-D-manno-octulosonate from 3-deoxy-D-manno-octulosonate and CTP
Step 1 of 1: 3-deoxy-manno-octulosonate cytidylyltransferase (EC 2.7.7.38). Genes: kdsB (AXE80_06370, A0A1B1Y568)
  3-deoxy-alpha-D-manno-oct-2-ulosonate + CTP = CMP-3-deoxy-beta-D-manno-octulosonate + diphosphate [RHEA:23448]

Pathway: CMP-3-deoxy-D-manno-octulosonate biosynthesis (nucleotide-sugar biosynthesis) in Wenyingzhuangia fucanilytica.
